phaeogem Pylaiella littoralis, a genome-scale metabolic model of Pylaiella littoralis: subsystems with one or two reactions (part 7 of 10)

rutin degradation
1. quercetin 2,3-dioxygenase (QUERCETIN-23-DIOXYGENASE-RXN)
   quercetin + dioxygen → 2-protocatechuoylphloroglucinolcarboxylate + carbon monoxide  (cytosol)
   Genes: P_littoralis_Contig52_145_1

queuosine biosynthesis II (queuine salvage)
1. Q-insertase (QUEUOSINE-TRNA-RIBOSYLTRANSFERASE-RXN)
   a guanine34 in tRNA + queuine → a queuosine34 in tRNA + guanine  (cytosol)
   Genes: P_littoralis_Contig94_98_2

2,5-xylenol and 3,5-xylenol degradation
1. (R)-2-Methylmalate hydro-lyase (R-2-METHYLMALATE-DEHYDRATASE-RXN)
   (R)-citramalate ⇌ citraconate + H2O  (cytosol)
   Genes: (P_littoralis_Contig201_34_1) or (P_littoralis_Contig246_20_3)

3-methylthiopropanoate biosynthesis
1. 1,2-dihydroxy-5-(methylthio)pent-1-en-3-one:oxygen oxidoreductase (R146-RXN)
   1,2-dihydroxy-5-(methylsulfanyl)pent-1-en-3-one + dioxygen → H+ + 3-(methylsulfanyl)propanoate + formate + carbon monoxide  (cytosol)
   Genes: (P_littoralis_Contig362_51_20) or (P_littoralis_Contig679_11_1)

sulfide oxidation I (to sulfur globules)
1. sulfide:quinone oxidoreductase (R17-RXN)
   hydrogen sulfide + an electron-transfer quinone → a polysulfide + an electron-transfer quinol  (cytosol)
   Genes: P_littoralis_Contig1633_2_1

coenzyme M biosynthesis I
1. (2R)-3-sulfolactate dehydrogenase (NAD+) (R230-RXN)
   (2R)-3-sulfolactate + NAD+ ⇌ NADH + H+ + 3-sulfopyruvate  (cytosol)
   Genes: P_littoralis_Contig462_43_5

(R)-cysteate degradation
1. (2R)-3-sulfolactate dehydrogenase (NAD+) (R230-RXN)
   (2R)-3-sulfolactate + NAD+ ⇌ NADH + H+ + 3-sulfopyruvate  (cytosol)
   Genes: P_littoralis_Contig462_43_5
2. L-Cysteate:2-oxoglutarate aminotransferase (RXN-11737)
   L-cysteate + 2-oxoglutarate ⇌ 3-sulfopyruvate + L-glutamate  (cytosol)
   Genes: (P_littoralis_Contig239_5_1) or (P_littoralis_Contig159_52_1) or (P_littoralis_Contig1455_8_1) or (P_littoralis_Contig97_93_2)

acrylonitrile degradation I
1. Acrylamidase (R311-RXN)
   H2O + acrylamide → ammonium + acrylate  (cytosol)
   Genes: P_littoralis_Contig450_55_1

adenosylcobinamide-GDP biosynthesis from cobyrinate a,c-diamide
1. cob(II)yrinic acid-a,c-diamide:FMN oxidoreductase (R343-RXN)
   a [reduced flavoprotein] + 2 cob(II)yrinate a,c-diamide-[corrinoid adenosyltranferase] → an [oxidized flavoprotein] + 2 cob(I)yrinate a,c-diamide-[corrinoid adenosyltranferase] + 2 H+  (cytosol)

glycerol-3-phosphate to fumarate electron transfer
1. FRD (R601-RXN)
   a menaquinol + fumarate ⇌ a menaquinone + succinate  (cytosol)
   Genes: (P_littoralis_Contig588_37_1) or (P_littoralis_Contig137_25_1) or (P_littoralis_Contig35_190_1) or (P_littoralis_Contig1204_7_1) or (P_littoralis_Contig980_15_1)
2. RXN-15740
   a menaquinone + sn-glycerol 3-phosphate → a menaquinol + glycerone phosphate  (cytosol)
   Genes: (P_littoralis_Contig63_129_1) or (P_littoralis_Contig158_94_6)

NADH to fumarate electron transfer
1. FRD (R601-RXN)
   a menaquinol + fumarate ⇌ a menaquinone + succinate  (cytosol)
   Genes: (P_littoralis_Contig588_37_1) or (P_littoralis_Contig137_25_1) or (P_littoralis_Contig35_190_1) or (P_littoralis_Contig1204_7_1) or (P_littoralis_Contig980_15_1)

hydrogen to fumarate electron transfer
1. FRD (R601-RXN)
   a menaquinol + fumarate ⇌ a menaquinone + succinate  (cytosol)
   Genes: (P_littoralis_Contig588_37_1) or (P_littoralis_Contig137_25_1) or (P_littoralis_Contig35_190_1) or (P_littoralis_Contig1204_7_1) or (P_littoralis_Contig980_15_1)

5,6-dimethylbenzimidazole biosynthesis I (aerobic)
1. ATP:riboflavin 5'-phosphotransferase (RIBOFLAVINKIN-RXN)
   ATP + riboflavin → FMN + ADP + H+  (cytosol)
   Genes: (P_littoralis_Contig1_111_1) or (P_littoralis_Contig40_12_2)

roseoflavin biosynthesis
1. ATP:riboflavin 5'-phosphotransferase (RIBOFLAVINKIN-RXN)
   ATP + riboflavin → FMN + ADP + H+  (cytosol)
   Genes: (P_littoralis_Contig1_111_1) or (P_littoralis_Contig40_12_2)

ribose phosphorylation
1. ATP:D-ribose 5-phosphotransferase (RIBOKIN-RXN)
   D-ribofuranose + ATP → D-ribofuranose 5-phosphate + ADP + H+  (cytosol)
   Genes: (P_littoralis_Contig352_76_4) or (P_littoralis_Contig21_196_1) or (P_littoralis_Contig7_268_1) or (P_littoralis_Contig411_48_3) or (P_littoralis_Contig286_56_1) or (P_littoralis_Contig411_48_3 and P_littoralis_Contig7_259_1 and P_littoralis_Contig7_268_1) or (P_littoralis_Contig46_38_1)

canavanine biosynthesis
1. RXN-10
   O-ureido-L-homoserine + L-aspartate + ATP → H+ + canavaninosuccinate + AMP + diphosphate  (cytosol)
   Genes: P_littoralis_Contig344_27_2
2. RXN-22
   canavaninosuccinate → L-canavanine + fumarate  (cytosol)
   Genes: P_littoralis_Contig91_44_2

methylsalicylate degradation
1. 4-methylsalicylate hydroxylase (RXN-10078)
   2 H+ + 4-methylsalicylate + dioxygen + NADH → 4-methylcatechol + CO2 + H2O + NAD+  (cytosol)
   Genes: (P_littoralis_Contig2_125_1) or (P_littoralis_Contig53_26_1 and P_littoralis_Contig444_26_1 and P_littoralis_Contig444_28_1) or (P_littoralis_Contig72_33_2) or (P_littoralis_Contig194_36_1)
2. 5-methylsalicylate hydroxylase (RXN-10079)
   5-methylsalicylate + dioxygen + NADH + 2 H+ → 4-methylcatechol + CO2 + H2O + NAD+  (cytosol)
   Genes: (P_littoralis_Contig194_36_1) or (P_littoralis_Contig2_125_1) or (P_littoralis_Contig72_33_2) or (P_littoralis_Contig53_26_1 and P_littoralis_Contig444_26_1 and P_littoralis_Contig444_28_1)

4-methylcatechol degradation (ortho cleavage)
1. R09226 (RXN-10083)
   4-methyl-3-oxoadipate-enol-lactone + H2O → 4-methyl-3-oxoadipate + H+  (cytosol)
   Genes: P_littoralis_Contig185_37_1

3-chlorobenzoate degradation II (via protocatechuate)
1. RXN-10425
   5-chloroprotocatechuate + dioxygen → 6-chloro-2-hydroxy-4-carboxymuconate-6-semialdehyde + H+  (cytosol)
   Genes: P_littoralis_Contig188_62_1

3,4-dichlorobenzoate degradation
1. RXN-10425
   5-chloroprotocatechuate + dioxygen → 6-chloro-2-hydroxy-4-carboxymuconate-6-semialdehyde + H+  (cytosol)
   Genes: P_littoralis_Contig188_62_1

5-nitroanthranilate degradation
1. 3-Fumarylpyruvate acylhydrolase (RXN-10445)
   3-fumarylpyruvate + H2O → H+ + fumarate + pyruvate  (cytosol)
   Genes: P_littoralis_Contig642_16_1

gentisate degradation I
1. 3-Fumarylpyruvate acylhydrolase (RXN-10445)
   3-fumarylpyruvate + H2O → H+ + fumarate + pyruvate  (cytosol)
   Genes: P_littoralis_Contig642_16_1

jasmonoyl-L-isoleucine inactivation
1. RXN-10451
   3'-phosphoadenylyl-sulfate + cis-tuberonic acid → adenosine 3',5'-bisphosphate + cis-12-sulfojasmonate + H+  (cytosol)
   Genes: P_littoralis_Contig625_14_1

phosphatidylserine biosynthesis I
1. phosphatidylcholine-serine O-phosphatidyltransferase (RXN-10638)
   a phosphatidylcholine + L-serine → a phosphatidylserine + choline  (cytosol)
   Genes: (P_littoralis_Contig377_14_3) or (P_littoralis_Contig10_300_4)

myxol-2' fucoside biosynthesis
1. RXN-10644
   rhodopin → 1'-hydroxy-γ-carotene  (cytosol)
   Genes: P_littoralis_Contig254_62_2

palmitoleate biosynthesis IV (fungi and animals)
1. stearoyl-CoA 9-desaturase (RXN-10664)
   palmitoyl-CoA + 2 a ferrocytochrome b5 + dioxygen + 2 H+ → palmitoleoyl-CoA + 2 a ferricytochrome b5 + 2 H2O  (cytosol)
   Genes: (P_littoralis_Contig56_141_1 and P_littoralis_Contig205_34_3) or (P_littoralis_Contig701_16_1 and P_littoralis_Contig701_7_1) or (P_littoralis_Contig688_17_1) or (P_littoralis_Contig205_34_3) or (P_littoralis_Contig493_30_2) or (P_littoralis_Contig1093_6_12) or (P_littoralis_Contig56_141_1)
2. acyl-CoA hydrolase (RXN-10662)
   palmitoleoyl-CoA + H2O → H+ + palmitoleate + coenzyme A  (cytosol)
   Genes: (P_littoralis_Contig279_20_8) or (P_littoralis_Contig279_13_1) or (P_littoralis_Contig46_37_3) or (P_littoralis_Contig413_32_1) or (P_littoralis_Contig117_31_2) or (P_littoralis_Contig264_6_4)

sorgoleone biosynthesis
1. stearoyl-CoA 9-desaturase (RXN-10664)
   palmitoyl-CoA + 2 a ferrocytochrome b5 + dioxygen + 2 H+ → palmitoleoyl-CoA + 2 a ferricytochrome b5 + 2 H2O  (cytosol)
   Genes: (P_littoralis_Contig56_141_1 and P_littoralis_Contig205_34_3) or (P_littoralis_Contig701_16_1 and P_littoralis_Contig701_7_1) or (P_littoralis_Contig688_17_1) or (P_littoralis_Contig205_34_3) or (P_littoralis_Contig493_30_2) or (P_littoralis_Contig1093_6_12) or (P_littoralis_Contig56_141_1)

vitamin K-epoxide cycle
1. RXN-19671
   NAD(P)H + phylloquinone + H+ → NAD(P)+ + phylloquinol  (cytosol)
   Genes: (P_littoralis_Contig627_32_1) or (P_littoralis_Contig82_31_1)
2. gamma-glutamyl carboxylase (RXN-10683)
   CO2 + a [protein]-α-L-glutamate + phylloquinol + dioxygen → a [protein] 4-carboxy-L-glutamate + vitamin K 2,3-epoxide + H+ + H2O  (cytosol)
   Genes: P_littoralis_Contig17_172_1

esterified suberin biosynthesis
1. HHT (RXN-10749)
   feruloyl-CoA + 16-hydroxypalmitate → coenzyme A + 16-feruloyloxypalmitate  (cytosol)
   Genes: P_littoralis_Contig365_1_1

quercetin glucoside biosynthesis (Allium)
1. quercetin 4'-O-glucosyltransferase (RXN-10788)
   UDP-α-D-glucose + quercetin → quercetin 4'-O-β-D-glucoside + UDP + H+  (cytosol)
   Genes: P_littoralis_Contig363_9_4

L-phenylalanine degradation II (anaerobic)
1. L-Phenylalanine:2-oxoglutarate aminotransferase (RXN-10814)
   L-phenylalanine + 2-oxoglutarate ⇌ 3-phenyl-2-oxopropanoate + L-glutamate  (cytosol)
   Genes: (P_littoralis_Contig159_52_1) or (P_littoralis_Contig239_5_1) or (P_littoralis_Contig1455_8_1) or (P_littoralis_Contig97_93_2) or (P_littoralis_Contig116_118_4)

L-phenylalanine degradation VI (Stickland reaction)
1. L-Phenylalanine:2-oxoglutarate aminotransferase (RXN-10814)
   L-phenylalanine + 2-oxoglutarate ⇌ 3-phenyl-2-oxopropanoate + L-glutamate  (cytosol)
   Genes: (P_littoralis_Contig159_52_1) or (P_littoralis_Contig239_5_1) or (P_littoralis_Contig1455_8_1) or (P_littoralis_Contig97_93_2) or (P_littoralis_Contig116_118_4)

phenylethylamine degradation I
1. phenylethylamine oxidase (RXN-10817)
   2-phenylethylamine + dioxygen + H2O → phenylacetaldehyde + ammonium + hydrogen peroxide  (cytosol)
   Genes: (P_littoralis_Contig797_32_1) or (P_littoralis_Contig189_27_1) or (P_littoralis_Contig87_180_1) or (P_littoralis_Contig541_49_2) or (P_littoralis_Contig10_42_3) or (P_littoralis_Contig24_66_1)

phosalacine biosynthesis
1. 1-carboxyvinyl carboxyphosphonate phosphorylmutase (RXN-10827)
   1-carboxyvinyl carboxyphosphonate → carboxyphosphinopyruvate  (cytosol)
   Genes: P_littoralis_Contig763_21_2
2. carboxyphosphonopyruvate carboxy-lyase (RXN-10828)
   carboxyphosphinopyruvate + H+ → 3-(hydroxyphosphinoyl)pyruvate + CO2  (cytosol)
   Genes: P_littoralis_Contig763_21_2

phosphinothricin tripeptide biosynthesis
1. 1-carboxyvinyl carboxyphosphonate phosphorylmutase (RXN-10827)
   1-carboxyvinyl carboxyphosphonate → carboxyphosphinopyruvate  (cytosol)
   Genes: P_littoralis_Contig763_21_2
2. carboxyphosphonopyruvate carboxy-lyase (RXN-10828)
   carboxyphosphinopyruvate + H+ → 3-(hydroxyphosphinoyl)pyruvate + CO2  (cytosol)
   Genes: P_littoralis_Contig763_21_2

the visual cycle I (vertebrates)
1. retinol: NADP+ oxidoreductase (RXN-10841)
   all-trans-retinol + NADP+ ⇌ NADPH + all-trans-retinal + H+  (cytosol)
   Genes: (P_littoralis_Contig164_52_1) or (P_littoralis_Contig612_6_1 and P_littoralis_Contig565_37_1) or (P_littoralis_Contig565_37_1) or (P_littoralis_Contig88_55_3) or (P_littoralis_Contig612_6_1) or (P_littoralis_Contig140_90_1)

retinol biosynthesis
1. retinol: NADP+ oxidoreductase (RXN-10841)
   all-trans-retinol + NADP+ ⇌ NADPH + all-trans-retinal + H+  (cytosol)
   Genes: (P_littoralis_Contig164_52_1) or (P_littoralis_Contig612_6_1 and P_littoralis_Contig565_37_1) or (P_littoralis_Contig565_37_1) or (P_littoralis_Contig88_55_3) or (P_littoralis_Contig612_6_1) or (P_littoralis_Contig140_90_1)

superpathway of sulfide oxidation (Acidithiobacillus ferrooxidans)
1. RXN-10851
   2 S-sulfanylglutathione + a reduced two electron carrier ⇌ bisorganyltrisulfane + hydrogen sulfide + an oxidized electron carrier  (cytosol)

L-dopa degradation
1. L-dopa O-methyltransferase (RXN-10870)
   S-adenosyl-L-methionine + L-dopa → H+ + 3-O-methyldopa + S-adenosyl-L-homocysteine  (cytosol)
   Genes: P_littoralis_Contig103_4_1

peptidoglycan biosynthesis III (mycobacteria)
1. RXN-11028
   UDP-N-acetyl-α-D-muramoyl-L-alanyl-γ-D-glutamyl-meso-2,6-diaminopimeloyl-D-alanyl-D-alanine + trans,octacis-decaprenyl phosphate → Mur2Ac(oyl-L-Ala-γ-D-Glu-DAP-D-Ala-D-Ala)-PP-Dec + UMP  (cytosol)
   Genes: (P_littoralis_Contig174_42_1) or (P_littoralis_Contig806_17_2)

4-hydroxycoumarin and dicoumarol biosynthesis
1. RXN-11171
   salicyl-CoA + malonyl-CoA + H+ → 4-hydroxycoumarin + 2 coenzyme A + CO2  (cytosol)
   Genes: (P_littoralis_Contig1115_1_2) or (P_littoralis_Contig24_35_2) or (P_littoralis_Contig24_35_2 and P_littoralis_Contig1115_1_2)
2. RXN-13647
   2 4-hydroxycoumarin + formaldehyde → dicoumarol + H2O  (cytosol)

thymine degradation
1. 5,6-Dihydrothymine amidohydrolase (RXN-11211)
   5,6-dihydrothymine + H2O ⇌ 3-(carbamoylamino)-2-methylpropanoate + H+  (cytosol)
   Genes: P_littoralis_Contig202_45_2
2. 3-Ureidoisobutyrate amidohydrolase (RXN-11210)
   3-(carbamoylamino)-2-methylpropanoate + H2O + 2 H+ → (R)-3-amino-2-methylpropanoate + ammonium + CO2  (cytosol)
   Genes: P_littoralis_Contig552_16_4

homocarnosine biosynthesis
1. L-histidine:4-aminobutanoate ligase (ADP-forming) (RXN-11222)
   4-aminobutanoate + L-histidine + ATP → H+ + homocarnosine + ADP + phosphate  (cytosol)
   Genes: (P_littoralis_Contig214_122_5) or (P_littoralis_Contig2_106_1)

suberin monomers biosynthesis
1. 3,4-Dihydroxy-trans-cinnamate:CoA ligase (AMP-forming) (RXN-1126)
   trans-caffeate + coenzyme A + ATP → (E)-caffeoyl-CoA + AMP + diphosphate  (cytosol)
   Genes: P_littoralis_Contig235_80_2

trans-caffeate degradation (aerobic)
1. 3,4-Dihydroxy-trans-cinnamate:CoA ligase (AMP-forming) (RXN-1126)
   trans-caffeate + coenzyme A + ATP → (E)-caffeoyl-CoA + AMP + diphosphate  (cytosol)
   Genes: P_littoralis_Contig235_80_2

caffeoylglucarate biosynthesis
1. 3,4-Dihydroxy-trans-cinnamate:CoA ligase (AMP-forming) (RXN-1126)
   trans-caffeate + coenzyme A + ATP → (E)-caffeoyl-CoA + AMP + diphosphate  (cytosol)
   Genes: P_littoralis_Contig235_80_2

pyridoxal 5'-phosphate biosynthesis II
1. D-ribose 5-phosphate,D-glyceraldehyde 3-phosphate pyridoxal 5'-phosphate-lyase (RXN-11322)
   aldehydo-D-ribose 5-phosphate + D-glyceraldehyde 3-phosphate + L-glutamine → pyridoxal 5'-phosphate + L-glutamate + phosphate + 3 H2O + H+  (cytosol)
   Genes: (P_littoralis_Contig1_350_2) or (P_littoralis_Contig116_32_1) or (P_littoralis_Contig545_32_1) or (P_littoralis_Contig1_347_1) or (P_littoralis_Contig1_347_1 and P_littoralis_Contig1_350_2)

peptidoglycan biosynthesis V (beta-lactam resistance)
1. RXN-11347
   UDP-N-acetyl-α-D-muramoyl-L-alanyl-γ-D-glutamyl-L-lysyl-D-alanine + di-trans,octa-cis-undecaprenyl phosphate → Und-PP-Mur2Ac-L-Ala-γ-D-Glu-L-Lys-D-Ala + UMP  (cytosol)
   Genes: (P_littoralis_Contig174_42_1) or (P_littoralis_Contig806_17_2)

ceramide degradation
1. RXN-11375
   a ceramide + H2O → a fatty acid + a sphingoid base  (cytosol)
   Genes: P_littoralis_Contig64_60_2
2. ATP:sphinganine 1-phosphotransferase (RXN-11376)
   a sphingoid base + ATP → a sphingoid 1-phosphate + ADP + H+  (cytosol)
   Genes: (P_littoralis_Contig12_91_3) or (P_littoralis_Contig110_63_1)

eumelanin biosynthesis
1. L-Dopachrome:oxygen oxidoreductase (RXN-11403)
   H+ + L-dopachrome → 5,6-dihydroxyindole + CO2  (cytosol)

phloridzin biosynthesis
1. RXN-11468
   dihydro-4-coumaroyl-CoA + 3 malonyl-CoA + 3 H+ → phloretin + 4 coenzyme A + 3 CO2  (cytosol)
   Genes: (P_littoralis_Contig24_35_2) or (P_littoralis_Contig1115_1_2) or (P_littoralis_Contig24_35_2 and P_littoralis_Contig1115_1_2)

8-amino-7-oxononanoate biosynthesis IV
1. RXN-11484
   a pimeloyl-[acp] + L-alanine + H+ → a soluble [acyl-carrier protein] + (8S)-8-amino-7-oxononanoate + CO2  (cytosol)
   Genes: (P_littoralis_Contig14_188_3) or (P_littoralis_Contig1027_3_2)

8-amino-7-oxononanoate biosynthesis II
1. RXN-11484
   a pimeloyl-[acp] + L-alanine + H+ → a soluble [acyl-carrier protein] + (8S)-8-amino-7-oxononanoate + CO2  (cytosol)
   Genes: (P_littoralis_Contig14_188_3) or (P_littoralis_Contig1027_3_2)

farnesylcysteine salvage pathway
1. FC lyase (RXN-11623)
   S-(2E,6E)-farnesyl-L-cysteine + dioxygen + H2O → (2E,6E)-farnesal + L-cysteine + hydrogen peroxide  (cytosol)
   Genes: P_littoralis_Contig57_94_2
2. CTP:2-trans,6-trans-farnesol O-phosphotransferase (RXN-11625)
   CTP + (2E,6E)-farnesol → CDP + (2E,6E)-farnesyl phosphate + H+  (cytosol)
   Genes: P_littoralis_Contig270_69_2

arachidonate biosynthesis I (6-desaturase, lower eukaryotes)
1. RXN-11680
   a [glycerolipid]-linoleate + dioxygen + 2 a ferrocytochrome b5 + 2 H+ → a [glycerolipid]-γ-linolenate + 2 a ferricytochrome b5 + 2 H2O  (cytosol)
   Genes: (P_littoralis_Contig543_5_1) or (P_littoralis_Contig244_56_1) or (P_littoralis_Contig56_141_1 and P_littoralis_Contig205_34_3) or (P_littoralis_Contig205_34_3) or (P_littoralis_Contig56_141_1)
2. di-homo-γ-linolenate Δ5 desaturase (RXN-8346)
   a [glycerolipid]-di-homo-γ-linolenate + 2 a ferrocytochrome b5 + dioxygen + 2 H+ → a [glycerolipid]-arachidonate + 2 a ferricytochrome b5 + 2 H2O  (cytosol)
   Genes: P_littoralis_Contig490_28_13

sulfolactate degradation I
1. (R)-2-Hydroxyacid:NAD+ oxidoreductase (RXN-11689)
   (2S)-3-sulfolactate + NAD+ ⇌ 3-sulfopyruvate + NADH + H+  (cytosol)
   Genes: P_littoralis_Contig133_111_1

3-sulfopropanediol degradation
1. (R)-2,3-dihydroxypropane-1-sulfonate:NAD+ 3-oxidoreductase (RXN-11727)
   (2R)-3-sulfopropanediol + 2 NAD+ + H2O → (2R)-3-sulfolactate + 2 NADH + 3 H+  (cytosol)
   Genes: P_littoralis_Contig582_32_2

sulfolactate degradation III
1. L-Cysteate:2-oxoglutarate aminotransferase (RXN-11737)
   L-cysteate + 2-oxoglutarate ⇌ 3-sulfopyruvate + L-glutamate  (cytosol)
   Genes: (P_littoralis_Contig239_5_1) or (P_littoralis_Contig159_52_1) or (P_littoralis_Contig1455_8_1) or (P_littoralis_Contig97_93_2)

coenzyme M biosynthesis II
1. L-Cysteate:2-oxoglutarate aminotransferase (RXN-11737)
   L-cysteate + 2-oxoglutarate ⇌ 3-sulfopyruvate + L-glutamate  (cytosol)
   Genes: (P_littoralis_Contig239_5_1) or (P_littoralis_Contig159_52_1) or (P_littoralis_Contig1455_8_1) or (P_littoralis_Contig97_93_2)

juvenile hormone III biosynthesis I
1. farnesyl diphosphate phosphatase (RXN-11776)
   (2E,6E)-farnesyl diphosphate + H2O → H+ + (2E,6E)-farnesyl phosphate + phosphate  (cytosol)
   Genes: P_littoralis_Contig162_23_1

cholesterol biosynthesis III (via desmosterol)
1. RXN-11887
   5α-cholesta-7,24-dien-3β-ol + 2 a ferrocytochrome b5 + dioxygen + 2 H+ → 7-dehydrodesmosterol + 2 a ferricytochrome b5 + 2 H2O  (cytosol)
   Genes: (P_littoralis_Contig149_38_1) or (P_littoralis_Contig180_98_1)
2. RXN66-27
   7-dehydrodesmosterol + NADPH + H+ → desmosterol + NADP+  (cytosol)
   Genes: (P_littoralis_Contig46_169_1) or (P_littoralis_Contig454_32_1)

neurosporaxanthin biosynthesis
1. CAO-2 (RXN-11989)
   torulene + dioxygen → 4'-apo-β-carotenal + 3-methylbut-2-enal  (cytosol)
   Genes: (P_littoralis_Contig58_138_3) or (P_littoralis_Contig314_59_2 and P_littoralis_Contig314_52_1)

spermine and spermidine degradation III
1. poylamine oxidase (RXN-9015)
   spermine + dioxygen + H2O → spermidine + 3-aminopropanal + hydrogen peroxide  (cytosol)
   Genes: (P_littoralis_Contig17_83_3) or (P_littoralis_Contig104_64_15)
2. AtPAO3 (RXN-12089)
   spermidine + dioxygen + H2O → putrescine + 3-aminopropanal + hydrogen peroxide  (cytosol)
   Genes: (P_littoralis_Contig104_64_15) or (P_littoralis_Contig17_83_3)

L-ascorbate degradation IV
1. L-Idonate:NAD oxidoreductase (RXN-12107)
   L-idonate + NAD+ → 5-dehydro-D-gluconate + NADH + H+  (cytosol)
   Genes: P_littoralis_Contig30_152_3

ganglio-series glycosphingolipids biosynthesis
1. 1-4 galactosyltransferase (RXN-12119)
   UDP-α-D-galactose + a β-D-glucosyl-N-acylsphingosine → a lactosylceramide + H+ + UDP  (cytosol)
   Genes: P_littoralis_Contig1574_2_1
2. RXN-18287
   CMP-N-acetyl-β-neuraminate + a ganglioside GA1 → CMP + H+ + a ganglioside GM1b  (cytosol)
   Genes: P_littoralis_Contig81_146_3

globo-series glycosphingolipids biosynthesis
1. 1-4 galactosyltransferase (RXN-12119)
   UDP-α-D-galactose + a β-D-glucosyl-N-acylsphingosine → a lactosylceramide + H+ + UDP  (cytosol)
   Genes: P_littoralis_Contig1574_2_1
2. RXN-18299
   CMP-N-acetyl-β-neuraminate + SSEA-3 → SSEA-4 + CMP + H+  (cytosol)
   Genes: P_littoralis_Contig81_146_3

neolacto-series glycosphingolipids biosynthesis
1. 1-4 galactosyltransferase (RXN-12119)
   UDP-α-D-galactose + a β-D-glucosyl-N-acylsphingosine → a lactosylceramide + H+ + UDP  (cytosol)
   Genes: P_littoralis_Contig1574_2_1

solasodine glycosylation
1. UDP-glucose:sterol 3-O-beta-D-glucosyltransferase (RXN-12123)
   UDP-α-D-glucose + solasodine → UDP + solasodine 3-O-β-D-glucoside + H+  (cytosol)
   Genes: P_littoralis_Contig266_78_2

rhamnogalacturonan type I degradation II (bacteria)
1. RG-lyase (RXN-12173)
   a rhamnogalacturonan type I + H2O → [rhamnogalacturonan I oligosaccharide]-α-L-rhamnose + 4-deoxy-4,5-unsaturated α-D-galactopyranosyluronate-[rhamnogalacturonan I oligosaccharide]  (cytosol)
   Genes: P_littoralis_Contig152_9_1

4,4'-diapolycopenedioate biosynthesis
1. 4,4'-diapolycopenedial dehydrogenase (RXN-12225)
   4,4'-diapolycopen-4,4'-dial + 2 H2O + 2 an oxidized electron carrier → 4,4'-diapolycopenedioate + 2 a reduced two electron carrier + 2 H+  (cytosol)
   Genes: P_littoralis_Contig1583_1_1

sulfoquinovosyl diacylglycerol biosynthesis
1. UDP-6-sulfo-6-deoxyglucose sulfohydrolase (RXN-1223)
   UDP-α-D-glucose + sulfite + H+ → UDP-α-D-sulfoquinovopyranose + H2O  (cytosol)
   Genes: (P_littoralis_Contig227_73_2) or (P_littoralis_Contig22_130_1) or (P_littoralis_Contig52_18_5) or (P_littoralis_Contig22_130_1 and P_littoralis_Contig52_18_5)

galactolipid biosynthesis II
1. DGD1 (RXN-1225)
   UDP-α-D-galactose + a 1,2-diacyl-3-O-(β-D-galactopyranosyl)-sn-glycerol → H+ + an α,β-digalactosyldiacylglycerol + UDP  (cytosol)
   Genes: (P_littoralis_Contig195_29_1) or (P_littoralis_Contig39_21_1) or (P_littoralis_Contig259_41_1)

ferulate and sinapate biosynthesis
1. Coniferyl aldehyde:NAD oxidoreductase (RXN-1241)
   coniferaldehyde + NAD(P)+ + H2O → NAD(P)H + 2 H+ + ferulate  (cytosol)
   Genes: P_littoralis_Contig1583_1_1

L-ascorbate degradation II (bacterial, aerobic)
1. L-Ascorbate:hydrogen-peroxide oxidoreductase (RXN-12440)
   2 L-ascorbate + hydrogen peroxide → L-ascorbate + dehydroascorbate + 2 H2O  (cytosol)
   Genes: (P_littoralis_Contig284_38_4) or (P_littoralis_Contig284_38_4 and P_littoralis_Contig586_22_4) or (P_littoralis_Contig586_22_4) or (P_littoralis_Contig176_30_1)
2. L-Dehydroascorbate lactonohydrolase (RXN-21400)
   dehydroascorbate + H2O → 2,3-didehydro-L-gulonate  (cytosol)

tRNA-uridine 2-thiolation (cytoplasmic)
1. ABH8 (RXN-12461)
   S-adenosyl-L-methionine + a carboxymethyluridine34 in tRNA → a 5-(2-methoxy-2-oxoethyl)uridine34 in tRNA + S-adenosyl-L-homocysteine  (cytosol)
   Genes: (P_littoralis_Contig58_177_2) or (P_littoralis_Contig265_74_4) or (P_littoralis_Contig49_9_1)

fatty acid beta-oxidation V (unsaturated, odd number, di-isomerase-dependent)
1. delta(3,5)-delta(2,4)-dienoyl-CoA isomerase (RXN-12520)
   a (3E,5Z)-alka-3,5-dienoyl-CoA → a (2E,4E)-2,4-dienoyl-CoA  (cytosol)
   Genes: (P_littoralis_Contig1_422_1) or (P_littoralis_Contig189_65_3) or (P_littoralis_Contig666_56_2 and P_littoralis_Contig1_422_1) or (P_littoralis_Contig666_56_2)

retinoate biosynthesis I
1. NAD-retinol dehydrogenase (RXN-12581)
   an all-trans retinol-[cellular-retinol-binding-protein] + NAD+ → an all-trans retinal-[cellular-retinol-binding-protein] + NADH + H+  (cytosol)
   Genes: (P_littoralis_Contig612_6_1 and P_littoralis_Contig565_37_1) or (P_littoralis_Contig88_55_3) or (P_littoralis_Contig565_37_1) or (P_littoralis_Contig60_93_2)

L-alanine biosynthesis III
1. IscS (RXN-12588)
   L-cysteine + an unsulfurated → L-alanine + a sulfurated  (cytosol)
   Genes: (P_littoralis_Contig1082_1_1) or (P_littoralis_Contig268_68_2) or (P_littoralis_Contig59_52_1) or (P_littoralis_Contig58_50_2)

thiamine diphosphate biosynthesis III (Staphylococcus)
1. 2-methyl-4-amino-5-hydroxymethylpyrimidine-diphosphate:2-(2-carboxy-4-methylthiazol-5-yl)ethyl phosphate 2-methyl-4-aminopyrimidine-5-methenyltransferase (RXN-12610)
   2-(2-carboxy-4-methylthiazol-5-yl)ethyl phosphate + 4-amino-2-methyl-5-(diphosphooxymethyl)pyrimidine + 2 H+ → thiamine phosphate + CO2 + diphosphate  (cytosol)
   Genes: (P_littoralis_Contig525_5_1) or (P_littoralis_Contig88_26_1)
2. ATP:thiamin pyrophosphotransferase (THIAMIN-PYROPHOSPHOKINASE-RXN)
   thiamine + ATP → H+ + thiamine diphosphate + AMP  (cytosol)
   Genes: P_littoralis_Contig23_204_1

thiamine diphosphate biosynthesis II (Bacillus)
1. 2-methyl-4-amino-5-hydroxymethylpyrimidine-diphosphate:2-(2-carboxy-4-methylthiazol-5-yl)ethyl phosphate 2-methyl-4-aminopyrimidine-5-methenyltransferase (RXN-12610)
   2-(2-carboxy-4-methylthiazol-5-yl)ethyl phosphate + 4-amino-2-methyl-5-(diphosphooxymethyl)pyrimidine + 2 H+ → thiamine phosphate + CO2 + diphosphate  (cytosol)
   Genes: (P_littoralis_Contig525_5_1) or (P_littoralis_Contig88_26_1)

thiamine diphosphate biosynthesis I (E. coli)
1. thiamin phosphate synthase (RXN-12611)
   2-[(2R,5Z)-2-carboxy-4-methylthiazol-5(2H)-ylidene]ethyl phosphate + 4-amino-2-methyl-5-(diphosphooxymethyl)pyrimidine + 2 H+ → thiamine phosphate + CO2 + diphosphate  (cytosol)
   Genes: (P_littoralis_Contig525_5_1) or (P_littoralis_Contig88_26_1)

base-degraded thiamine salvage
1. 4-amino-5-aminomethyl-2-methylpyrimidine aminohydrolase (RXN-12613)
   aminomethylpyrimidine + H2O → 4-amino-2-methyl-5-pyrimidinemethanol + ammonium  (cytosol)
   Genes: (P_littoralis_Contig88_26_1) or (P_littoralis_Contig380_32_16) or (P_littoralis_Contig42_93_1)

long chain fatty acid ester synthesis (engineered)
1. Palmitate:CoA ligase (AMP-forming) (RXN-7904)
   a long-chain fatty acid + coenzyme A + ATP → a long-chain fatty acyl-CoA + diphosphate + AMP  (cytosol)
   Genes: (P_littoralis_Contig279_20_8) or (P_littoralis_Contig279_13_1) or (P_littoralis_Contig650_21_4) or (P_littoralis_Contig417_45_1) or (P_littoralis_Contig66_62_1) or (P_littoralis_Contig121_86_1) or (P_littoralis_Contig130_49_2) or (P_littoralis_Contig407_21_4) or (P_littoralis_Contig43_21_3) or (P_littoralis_Contig224_30_1) or (P_littoralis_Contig315_42_1)
2. ethanol—long-chain acyl CoA acyltransferase (RXN-12639)
   a long-chain fatty acyl-CoA + ethanol → a long-chain acyl ethyl ester + coenzyme A  (cytosol)
   Genes: (P_littoralis_Contig36_43_2) or (P_littoralis_Contig36_138_3) or (P_littoralis_Contig166_87_10) or (P_littoralis_Contig36_138_3 and P_littoralis_Contig36_43_2 and P_littoralis_Contig932_26_3) or (P_littoralis_Contig504_18_5 and P_littoralis_Contig504_15_1)

selenate reduction
1. ATP:sulfate adenylyltransferase (RXN-12720)
   ATP + H+ + selenate → adenosine 5'-phosphoselenate + diphosphate  (cytosol)
   Genes: (P_littoralis_Contig111_57_1) or (P_littoralis_Contig322_41_1) or (P_littoralis_Contig201_51_1)

lipoate salvage II
1. lipoamidase (RXN-13031)
   a [lipoyl-carrier protein]-N6-[(R)-lipoyl]-L-lysine + H2O → a [lipoyl-carrier protein]-L-lysine + (R)-lipoate  (cytosol)
   Genes: P_littoralis_Contig106_46_3

lipoate biosynthesis and incorporation III (Bacillus)
1. octanoyl:GcvH transferase (RXN-13037)
   an octanoyl-[acp] + [glycine cleavage system lipoyl-carrier protein]-L-lysine → a [glycine-cleavage complex H protein] N6-octanoyl-L-lysine + a soluble [acyl-carrier protein] + H+  (cytosol)
   Genes: (P_littoralis_Contig49_117_2) or (P_littoralis_Contig494_42_1)
2. LS (RXN0-949)
   2 S-adenosyl-L-methionine + a [lipoyl-carrier protein] N6-octanoyl-L-lysine + an [Fe-S] cluster scaffold protein carrying a [4Fe-4S]+2 cluster + 6 H+ + 2 a reduced ferredoxin [iron-sulfur] cluster → a [lipoyl-carrier protein]-N6-[(R)-dihydrolipoyl]-L-lysine + 2 5'-deoxyadenosine + 2 L-methionine + an [Fe-S] cluster scaffold protein + 2 S2- + 4 Fe2+ + 2 an oxidized ferredoxin [iron-sulfur] cluster  (cytosol)
   Genes: (P_littoralis_Contig58_158_7 and P_littoralis_Contig58_155_2) or (P_littoralis_Contig62_102_1) or (P_littoralis_Contig149_42_1) or (P_littoralis_Contig790_6_1) or (P_littoralis_Contig625_16_1) or (P_littoralis_Contig805_13_1) or (P_littoralis_Contig49_117_2) or (P_littoralis_Contig85_105_1) or (P_littoralis_Contig58_155_2) or (P_littoralis_Contig305_28_1) or (P_littoralis_Contig85_126_1) or (P_littoralis_Contig58_158_7) or (P_littoralis_Contig28_200_4) or (P_littoralis_Contig231_49_1) or (P_littoralis_Contig305_28_1 and P_littoralis_Contig790_6_1) or (P_littoralis_Contig85_105_1 and P_littoralis_Contig28_200_4 and P_littoralis_Contig85_126_1) or (P_littoralis_Contig480_26_3)

caffeine degradation I (main, plants)
1. rxn07757 (RXN-13109)
   3-methylxanthine + NAD(P)H + dioxygen + H+ → xanthine + NAD(P)+ + formaldehyde + H2O  (cytosol)
   Genes: predicted_E_siliculosus_1a_M_contig595_13798_1_vs_P-littoralis_Contig47

heptadecane biosynthesis
1. long-chain fatty acid [acyl-carrier-protein] ligase (RXN-13268)
   stearate + a soluble [acyl-carrier protein] + ATP → a stearoyl-[acp] + AMP + diphosphate  (cytosol)
   Genes: P_littoralis_Contig650_21_4

N1-methyl-N3-aminocarboxypropyl-pseudouridine-modified rRNA biosynthesis
1. 18S rRNA (pseudouridine1191-N1)-methyltransferase (RXN-13327)
   S-adenosyl-L-methionine + a 18S rRNA pseudouridine → S-adenosyl-L-homocysteine + an 18S rRNA N1-methylpseudouridine + H+  (cytosol)
   Genes: P_littoralis_Contig718_10_2

icosapentaenoate biosynthesis II (6-desaturase, mammals)
1. α-linolenoyl-CoA Δ6-desaturase (RXN-13426)
   α-linolenoyl-CoA + dioxygen + 2 a ferrocytochrome b5 + 2 H+ → stearidonoyl-CoA + 2 H2O + 2 a ferricytochrome b5  (cytosol)
   Genes: (P_littoralis_Contig490_27_1) or (P_littoralis_Contig490_28_13)

5-deoxystrigol biosynthesis
1. beta-carotene 9-cis-all-trans isomerase (RXN-13641)
   β-carotene ⇌ 9-cis-β-carotene  (cytosol)
   Genes: (P_littoralis_Contig45_26_1) or (P_littoralis_Contig17_73_2) or (P_littoralis_Contig295_5_1)

quercetin glucoside degradation (Allium)
1. RXN-13785
   quercetin 4'-O-β-D-glucoside + H2O → quercetin + D-glucopyranose  (cytosol)
   Genes: (P_littoralis_Contig130_115_2) or (P_littoralis_Contig264_17_5) or (P_littoralis_Contig1498_1_1) or (P_littoralis_Contig239_24_1)

phosphatidylethanolamine biosynthesis III
1. L-1-phosphatidylethanolamine:L-serine phosphatidyltransferase (RXN-1382)
   a phosphatidylethanolamine + L-serine ⇌ a phosphatidylserine + ethanolamine  (cytosol)
   Genes: (P_littoralis_Contig121_86_1) or (P_littoralis_Contig10_300_4) or (P_littoralis_Contig377_14_3)

phosphatidylserine biosynthesis II
1. L-1-phosphatidylethanolamine:L-serine phosphatidyltransferase (RXN-1382)
   a phosphatidylethanolamine + L-serine ⇌ a phosphatidylserine + ethanolamine  (cytosol)
   Genes: (P_littoralis_Contig121_86_1) or (P_littoralis_Contig10_300_4) or (P_littoralis_Contig377_14_3)

pinolenate and coniferonate biosynthesis
1. RXN-13857
   a [glycerolipid]-α-linolenate + 2 a ferrocytochrome b5 + dioxygen + 2 H+ → a [glycerolipid]-coniferonate + 2 a ferricytochrome b5 + 2 H2O  (cytosol)
   Genes: P_littoralis_Contig490_28_13
2. RXN-13858
   a [glycerolipid]-linoleate + 2 a ferrocytochrome b5 + dioxygen + 2 H+ → a [glycerolipid]-pinolenate + 2 a ferricytochrome b5 + 2 H2O  (cytosol)
   Genes: P_littoralis_Contig490_28_13

7-dehydroporiferasterol biosynthesis
1. RXN-13892
   dioxygen + 2 a ferrocytochrome b5 + 2 H+ + 22-dihydrochondrillasterol → porifersta-5,7-dienol + 2 H2O + 2 a ferricytochrome b5  (cytosol)
   Genes: (P_littoralis_Contig149_38_1) or (P_littoralis_Contig180_98_1)

L-phenylalanine degradation V
1. phenylalanine 4-monooxygenase (RXN-13907)
   L-phenylalanine + an N10-formyltetrahydrofolate + dioxygen → L-tyrosine + 4a-hydroxy-N10-formyltetrahydrofolate  (cytosol)
   Genes: (P_littoralis_Contig1406_2_1) or (P_littoralis_Contig5_91_1)
2. RXN-13908
   4a-hydroxy-N10-formyltetrahydrofolate → an N10-formyl-7,8-dihydrofolate + H2O  (cytosol)
   Genes: (P_littoralis_Contig57_47_2) or (P_littoralis_Contig5_91_1) or (P_littoralis_Contig962_14_1)

tunicamycin biosynthesis
1. 5'-nucleotidase (RXN-14025)
   UMP + H2O → uridine + phosphate  (cytosol)
   Genes: (P_littoralis_Contig162_36_1) or (P_littoralis_Contig26_68_2) or (P_littoralis_Contig161_8_5) or (P_littoralis_Contig96_51_2) or (P_littoralis_Contig10_256_4) or (P_littoralis_Contig247_57_1 and P_littoralis_Contig35_14_1) or (P_littoralis_Contig1057_15_2) or (P_littoralis_Contig570_13_9) or (P_littoralis_Contig241_31_1) or (P_littoralis_Contig199_27_4) or (P_littoralis_Contig709_30_1)

indole glucosinolate activation (herbivore attack)
1. 3-Indoleacetonitrile aminohydrolase (RXN-1404)
   (indol-3-yl)acetonitrile + 2 H2O → (indol-3-yl)acetate + ammonium  (cytosol)
   Genes: (P_littoralis_Contig175_83_2) or (P_littoralis_Contig552_16_4)

indole-3-acetate biosynthesis V (bacteria and fungi)
1. 3-Indoleacetonitrile aminohydrolase (RXN-1404)
   (indol-3-yl)acetonitrile + 2 H2O → (indol-3-yl)acetate + ammonium  (cytosol)
   Genes: (P_littoralis_Contig175_83_2) or (P_littoralis_Contig552_16_4)

ethylene biosynthesis II (microbes)
1. L-glutamate 5-semialdehyde dehydratase (spontaneous) (SPONTPRO-RXN)
   H+ + H2O + (S)-1-pyrroline-5-carboxylate ⇌ L-glutamate-5-semialdehyde  (cytosol)
2. L-Glutamate 5-semialdehyde:NAD+ oxidoreductase (RXN-14116)
   L-glutamate-5-semialdehyde + H2O + NAD+ → L-glutamate + NADH + 2 H+  (cytosol)
   Genes: (P_littoralis_Contig229_39_2) or (P_littoralis_Contig174_2_9)

ginkgotoxin biosynthesis
1. pyridoxine-5'-phosphate phosphohydrolase (RXN-14181)
   pyridoxine 5'-phosphate + H2O → pyridoxine + phosphate  (cytosol)
   Genes: P_littoralis_Contig489_5_1

tetrahydropteridine recycling
1. L-Phenylalanine,tetrahydrobiopterin:oxygen oxidoreductase (RXN-14206)
   a 4a-hydroxytetrahydropteridine → a 6,7-dihydropteridine + H2O  (cytosol)
   Genes: (P_littoralis_Contig57_47_2) or (P_littoralis_Contig5_91_1) or (P_littoralis_Contig962_14_1)

ubiquinol-6 biosynthesis from 4-aminobenzoate (yeast)
1. p-aminobenzoate:hexaprenyldiphosphate heaxaprenyltransferase (RXN-14291)
   all-trans-hexaprenyl diphosphate + 4-aminobenzoate → 3-all trans-hexaprenyl-4-aminobenzoate + diphosphate  (cytosol)
   Genes: (P_littoralis_Contig32_200_2) or (P_littoralis_Contig340_30_1) or (P_littoralis_Contig32_202_1)
2. RXN3O-54
   2-all trans-hexaprenyl-6-methoxyhydroquinone + S-adenosyl-L-methionine → H+ + 2-all-trans-hexaprenyl-6-methoxy-3-methyl-1,4-benzoquinol + S-adenosyl-L-homocysteine  (cytosol)
   Genes: P_littoralis_Contig411_61_1

5'-deoxyadenosine degradation I
1. RXN-14304
   5'-deoxyadenosine + phosphate → 5-deoxy-α-D-ribose 1-phosphate + adenine  (cytosol)
   Genes: (P_littoralis_Contig7_61_3) or (P_littoralis_Contig624_35_1)
2. RXN-21315
   5-deoxy-α-D-ribose 1-phosphate ⇌ 5-deoxy-D-ribulose 1-phosphate  (cytosol)
   Genes: (P_littoralis_Contig52_104_7) or (P_littoralis_Contig137_5_2)

[2Fe-2S] iron-sulfur cluster biosynthesis
1. RXN-14385
   L-cysteine + a [cysteine desulfurase]-S-sulfanyl-[disordered-form scaffold protein] complex → L-alanine + an S-sulfanyl-[cysteine desulfurase]-S-sulfanyl-[disordered-form scaffold protein] complex  (cytosol)
   Genes: (P_littoralis_Contig1082_1_1) or (P_littoralis_Contig268_68_2) or (P_littoralis_Contig59_52_1) or (P_littoralis_Contig58_50_2)
2. IscS (RXN-15881)
   L-cysteine + an [L-cysteine desulfurase] → L-alanine + an S-sulfanyl-[L-cysteine desulfurase]  (cytosol)
   Genes: (P_littoralis_Contig1082_1_1) or (P_littoralis_Contig59_52_1) or (P_littoralis_Contig268_68_2) or (P_littoralis_Contig58_50_2)

methylwyosine biosynthesis
1. RXN-14517
   S-adenosyl-L-methionine + guanine37 in tRNAPhe → an N1-methylguanine37 in tRNAPhe + S-adenosyl-L-homocysteine + H+  (cytosol)
   Genes: P_littoralis_Contig1068_3_11

7-(3-amino-3-carboxypropyl)-wyosine biosynthesis
1. RXN-14517
   S-adenosyl-L-methionine + guanine37 in tRNAPhe → an N1-methylguanine37 in tRNAPhe + S-adenosyl-L-homocysteine + H+  (cytosol)
   Genes: P_littoralis_Contig1068_3_11

wybutosine biosynthesis
1. RXN-14528
   S-adenosyl-L-methionine + 7-[(3S)-(3-amino-3-carboxypropyl)]-wyosine37 in tRNAPhe → 7-[(3S)-4-methoxy-(3-amino-3-carboxypropyl)]-wyosine37 in tRNAPhe + S-adenosyl-L-homocysteine  (cytosol)
   Genes: P_littoralis_Contig15_168_2
2. RXN-14520
   S-adenosyl-L-methionine + 7-[(3S)-4-methoxy-(3-amino-3-carboxypropyl)]-wyosine37 in tRNAPhe + CO2 → wybutosine37 in tRNAPhe + S-adenosyl-L-homocysteine + 2 H+  (cytosol)
   Genes: P_littoralis_Contig15_168_2

Escherichia coli serotype O:127 O antigen biosynthesis
1. RXN-14561
   UDP-α-D-galactose + α-D-GalNAc-(1→3)-α-D-GalNAc-PP-Und → β-D-Gal-(1→3)-α-D-GalNAc-(1→3)-α-D-GalNAc-PP-Und + UDP + H+  (cytosol)
   Genes: (P_littoralis_Contig32_119_1 and P_littoralis_Contig17_110_2) or (P_littoralis_Contig40_25_2) or (P_littoralis_Contig32_119_1) or (P_littoralis_Contig17_110_2) or (P_littoralis_Contig436_18_1) or (P_littoralis_Contig2_33_1) or (P_littoralis_Contig17_145_1)